Pathway: Amino sugar and nucleotide sugar metabolism - Algoriphagus halophilus
KEGG pathway ahap00520
Organism: Algoriphagus halophilus (Prokaryotes > Bacteria > Bacteroidota > Algoriphagus)
Derived from the reference map by orthology, which does not show that the pathway is active here.
Only part of this genome's gene assignments is listed here.
Class: Metabolism > Glycan biosynthesis and metabolism

Reactions:
UDP-N-acetyl-3-(1-carboxyvinyl)-D-glucosamine => UDP-N-acetylmuramate. UDP-N-acetylmuramate + NAD+ <=> UDP-N-acetyl-3-(1-carboxyvinyl)-D-glucosamine + NADH + H+ (R03191, EC 1.3.1.98). Catalysed by UDP-N-acetylmuramate dehydrogenase: murB (V8V91_02760).
UDP-N-acetyl-3-(1-carboxyvinyl)-D-glucosamine => UDP-N-acetylmuramate. UDP-N-acetylmuramate + NADP+ <=> UDP-N-acetyl-3-(1-carboxyvinyl)-D-glucosamine + NADPH + H+ (R03192, EC 1.3.1.98). Catalysed by UDP-N-acetylmuramate dehydrogenase: murB.
D-Mannose 1-phosphate <=> GDP-mannose. GTP + D-Mannose 1-phosphate <=> Diphosphate + GDP-mannose (R00885, EC 2.7.7.13). Catalysed by mannose-1-phosphate guanylyltransferase: V8V91_04930.
UDP-N-acetyl-alpha-D-glucosamine <=> UDP-N-acetyl-D-mannosamine (R00420, EC 5.1.3.14). Catalysed by UDP-N-acetylglucosamine 2-epimerase (non-hydrolysing): wecB (V8V91_17470).
N-Acetylmuramic acid 6-phosphate <=> N-Acetyl-D-glucosamine 6-phosphate. (R)-Lactate + N-Acetyl-D-glucosamine 6-phosphate <=> N-Acetylmuramic acid 6-phosphate + H2O (R08555, EC 4.2.1.126). Catalysed by N-acetylmuramic acid 6-phosphate etherase: murQ (V8V91_18270).
D-Glucose 1-phosphate => dTDP-glucose. dTTP + D-Glucose 1-phosphate <=> Diphosphate + dTDP-glucose (R02328, EC 2.7.7.24). Catalysed by glucose-1-phosphate thymidylyltransferase: rfbA (V8V91_03215).
D-Fructose => D-Fructose 6-phosphate. ATP + D-Fructose <=> ADP + D-Fructose 6-phosphate (R00760, EC 2.7.1.4). Catalysed by fructokinase: V8V91_27455.
